Target: Arhgef38
Organism: Rattus norvegicus (translated from human by orthology)
Evidence: text mining, prediction, high-throughput screens or automatic expansion of pathway diagrams; not curated as such by hand
Identifier: D4AD85

Text-mined or predicted regulation:
Transcription factors without a cited paper, each regulates transcription of Arhgef38: A0A8I5ZMQ8, Egr1, Fos, Gata3, Hnf4a, Prdm14, Tfap2c [PAZAR, DoRothEA confidence D]; Foxa1 [ARACNe-GTEx, PAZAR, DoRothEA confidence D]; Hoxb7, Lef1, Nr5a2 [ReMap, DoRothEA confidence D]